Pathway: Glycerolipid metabolism - Chitinophaga agri
KEGG pathway chih00561
Organism: Chitinophaga agri (Prokaryotes > Bacteria > Bacteroidota > Chitinophaga)
The steps and any description are KEGG's general ones. This genome's genes are matched to them by orthology.
Class: Metabolism > Lipid metabolism

Acylglycerol degradation (module M00098, partly present):
Step 1: Triacylglycerol => 1,2-Diacyl-sn-glycerol. Triacylglycerol + H2O <=> 1,2-Diacyl-sn-glycerol + Fatty acid (R02250, EC 3.1.1.3). Catalysed by triacylglycerol lipase: GWR21_15175.
Step 2: 1,2-Diacyl-sn-glycerol => 1-Acylglycerol. 1,2-Diacyl-sn-glycerol + H2O <=> 1-Acylglycerol + Fatty acid (R02687, EC 3.1.1.3). Catalysed by triacylglycerol lipase: GWR21_15175.
Step 3: 1-Acylglycerol => Glycerol. Reaction R01351. No gene is listed for this step.

Further reactions:
- 1-Acyl-sn-glycerol 3-phosphate => Phosphatidate. Phosphatidate + CoA <=> 1-Acyl-sn-glycerol 3-phosphate + Acyl-CoA (R02241, EC 2.3.1.51). Catalysed by 1-acyl-sn-glycerol-3-phosphate acyltransferase: GWR21_12330.
- Glycerol => sn-Glycerol 3-phosphate. ATP + Glycerol <=> ADP + sn-Glycerol 3-phosphate (R00847, EC 2.7.1.30). Catalysed by glycerol kinase: glpK (GWR21_19250).
- Acyl phosphate + sn-Glycerol 3-phosphate => 1-Acyl-sn-glycerol 3-phosphate. Acyl phosphate + sn-Glycerol 3-phosphate <=> 1-Acyl-sn-glycerol 3-phosphate + Orthophosphate (R12241, EC 2.3.1.275). Catalysed by acyl phosphate:glycerol-3-phosphate acyltransferase: plsY (GWR21_12030).
- 1,2-Diacyl-sn-glycerol => Phosphatidate. ATP + 1,2-Diacyl-sn-glycerol <=> ADP + Phosphatidate (R02240, EC 2.7.1.107). Catalysed by diacylglycerol kinase (ATP): GWR21_09335.
- Digalactosyl-diacylglycerol => 1,2-Diacyl-3-beta-D-galactosyl-sn-glycerol. Digalactosyl-diacylglycerol + H2O <=> 1,2-Diacyl-3-beta-D-galactosyl-sn-glycerol + D-Galactose (R04470, EC 3.2.1.22). Catalysed by alpha-galactosidase: GWR21_05400, GWR21_08730, GWR21_08735, GWR21_09030.
- D-Glyceraldehyde <=> D-Glycerate. D-Glyceraldehyde + NAD+ + H2O <=> D-Glycerate + NADH + H+ (R01752, EC 1.2.1.3). Catalysed by aldehyde dehydrogenase (NAD+): GWR21_01925, GWR21_17890.
- D-Glycerate => 2-Phospho-D-glycerate. D-Glycerate + ATP <=> 2-Phospho-D-glycerate + ADP (R08572, EC 2.7.1.165). Catalysed by glycerate 2-kinase: GWR21_22975.
- Glycerol <=> D-Glyceraldehyde. Glycerol + NADP+ <=> D-Glyceraldehyde + NADPH + H+ (R01041, EC 1.1.1.2). Catalysed by alcohol dehydrogenase (NADP+): GWR21_02640.
- Acyl-[acyl-carrier protein] => Acyl phosphate. Acyl-[acyl-carrier protein] + Orthophosphate <=> Acyl phosphate + Acyl-carrier protein (R12240, EC 2.3.1.274). Catalysed by phosphate acyltransferase: plsX (GWR21_11225).
